# Protein translocation > nucleus > nucleocytoplasmic transport > importin alpha adaptor proteins

Organism: Ostreococcus lucimarinus
Source: MapMan bin assignment (Mercator4 X4, Ensembl Plants 39)

Genes assigned to this bin (1):
- OSTLU_46552 (predicted protein)

Identifier: 23.5.1.3
Parent bin: Protein translocation > nucleus > nucleocytoplasmic transport
